Protein sumoylation in Pseudomassariella vexata

Class: Protein modification. Proteins placed by automatic annotation (unreviewed entries).

Other members. Genes: BCR38DRAFT_450485 (A0A1Y2DCI7), BCR38DRAFT_347992 (A0A1Y2DRD3), BCR38DRAFT_333250 (A0A1Y2ED81)
